Organism: Hymenobacter wooponensis. Proteins placed by automatic annotation (unreviewed entries).

Member: acyl phosphate:glycerol-3-phosphate acyltransferase (EC 2.3.1.275). Genes: plsY (EU557_19250, A0A4Z0MFV3)
  an acyl phosphate + sn-glycerol 3-phosphate = a 1-acyl-sn-glycero-3-phosphate + phosphate [RHEA:34075]
Member: phosphate acyltransferase (EC 2.3.1.274). Genes: plsX (EU557_12760, A0A4Z0MN61)
  a fatty acyl-[ACP] + phosphate = an acyl phosphate + holo-[ACP] [RHEA:42292]

Pathway: phospholipid metabolism (lipid metabolism) in Hymenobacter wooponensis.
